# Vitamin B6 metabolism - Pseudoalteromonas piscicida
KEGG pathway ppis00750
Organism: Pseudoalteromonas piscicida (Prokaryotes > Bacteria > other Gammaproteobacteria > Pseudoalteromonas)
Derived from the reference map by orthology, which does not show that the pathway is active here.
Class: Metabolism > Metabolism of cofactors and vitamins

Pyridoxal phosphate biosynthesis, erythrose-4P => pyridoxal-P (module M00124, partly present)
1) D-Erythrose 4-phosphate <=> 4-Phospho-D-erythronate. D-Erythrose 4-phosphate + NAD+ + H2O <=> 4-Phospho-D-erythronate + NADH + H+ (R01825, EC 1.2.1.72). Catalysed by D-erythrose 4-phosphate dehydrogenase: B1L02_02025.
2) 4-Phospho-D-erythronate <=> 2-Oxo-3-hydroxy-4-phosphobutanoate. 4-Phospho-D-erythronate + NAD+ <=> 2-Oxo-3-hydroxy-4-phosphobutanoate + NADH + H+ (R04210, EC 1.1.1.290). Catalysed by erythronate-4-phosphate dehydrogenase: B1L02_11365.
3) 2-Oxo-3-hydroxy-4-phosphobutanoate <=> O-Phospho-4-hydroxy-L-threonine. O-Phospho-4-hydroxy-L-threonine + 2-Oxoglutarate <=> 2-Oxo-3-hydroxy-4-phosphobutanoate + L-Glutamate (R05085, EC 2.6.1.52). Catalysed by phosphoserine aminotransferase: B1L02_07975.
4) O-Phospho-4-hydroxy-L-threonine => 2-Amino-3-oxo-4-phosphonooxybutyrate. Reaction R05681. No gene is listed for this step.
5) 2-Amino-3-oxo-4-phosphonooxybutyrate => 3-Amino-2-oxopropyl phosphate. Reaction R07406. No gene is listed for this step.
6) 3-Amino-2-oxopropyl phosphate => Pyridoxine phosphate. 3-Amino-2-oxopropyl phosphate + 1-Deoxy-D-xylulose 5-phosphate <=> Pyridoxine phosphate + Orthophosphate + 2 H2O (R05838, EC 2.6.99.2). Catalysed by pyridoxine 5-phosphate synthase: B1L02_05465.
7) Pyridoxine phosphate => Pyridoxal phosphate. Pyridoxine phosphate + Oxygen <=> Hydrogen peroxide + Pyridoxal phosphate (R00278, EC 1.4.3.5). Catalysed by pyridoxamine 5'-phosphate oxidase: pdxH (B1L02_09280), pdxH (B1L02_13670).

Further reactions
  O-Phospho-4-hydroxy-L-threonine => 4-Hydroxy-L-threonine. O-Phospho-4-hydroxy-L-threonine + H2O <=> 4-Hydroxy-L-threonine + Orthophosphate (R05086, EC 4.2.3.1). Catalysed by threonine synthase: B1L02_03540.
  Pyridoxine <=> Pyridoxal. Pyridoxine + Oxygen <=> Pyridoxal + Hydrogen peroxide (R01711, EC 1.4.3.5). Catalysed by pyridoxamine 5'-phosphate oxidase: pdxH.
  Pyridoxamine phosphate => Pyridoxal phosphate. Pyridoxamine phosphate + H2O + Oxygen <=> Pyridoxal phosphate + Ammonia + Hydrogen peroxide (R00277, EC 1.4.3.5). Catalysed by pyridoxamine 5'-phosphate oxidase: pdxH.
  Pyridoxamine <=> Pyridoxal. Pyridoxamine + H2O + Oxygen <=> Pyridoxal + Ammonia + Hydrogen peroxide (R01710, EC 1.4.3.5). Catalysed by pyridoxamine 5'-phosphate oxidase: pdxH.
